L-methionine biosynthesis via salvage pathway in Anas platyrhynchos platyrhynchos

Class: Amino-acid biosynthesis. Proteins placed by automatic annotation (unreviewed entries).

Sub-pathway: S-methyl-5-thio-alpha-D-ribose 1-phosphate from S-methyl-5'-thioadenosine (phosphorylase route)
Step 1 of 1: S-methyl-5'-thioadenosine phosphorylase (EC 2.4.2.28). Genes: MTAP (U3J813)
  S-methyl-5'-thioadenosine + phosphate = 5-(methylsulfanyl)-alpha-D-ribose 1-phosphate + adenine [RHEA:11852]

Sub-pathway: L-methionine from S-methyl-5-thio-alpha-D-ribose 1-phosphate
Step 2 of 6: methylthioribulose 1-phosphate dehydratase (EC 4.2.1.109). Genes: APIP (U3IVX2)
  5-(methylsulfanyl)-D-ribulose 1-phosphate = 5-methylsulfanyl-2,3-dioxopentyl phosphate + H2O [RHEA:15549]
Step 5 of 6: acireductone dioxygenase (Ni(2+)-requiring) (EC 1.13.11.53); acireductone dioxygenase (Fe(2+)-requiring) (EC 1.13.11.54). Genes: ADI1 (A0A493STW2)
  1,2-dihydroxy-5-(methylsulfanyl)pent-1-en-3-one + O2 = 3-(methylsulfanyl)propanoate + CO + formate + 2 H(+) [RHEA:14161]
  1,2-dihydroxy-5-(methylsulfanyl)pent-1-en-3-one + O2 = 4-methylsulfanyl-2-oxobutanoate + formate + 2 H(+) [RHEA:24504]
Step 5 of 6: acireductone dioxygenase (Fe(2+)-requiring) (EC 1.13.11.54); acireductone dioxygenase (Ni(2+)-requiring) (EC 1.13.11.53). Genes: ADI1 (U3I2B0)
  1,2-dihydroxy-5-(methylsulfanyl)pent-1-en-3-one + O2 = 4-methylsulfanyl-2-oxobutanoate + formate + 2 H(+) [RHEA:24504]
  1,2-dihydroxy-5-(methylsulfanyl)pent-1-en-3-one + O2 = 3-(methylsulfanyl)propanoate + CO + formate + 2 H(+) [RHEA:14161]
